# Protein biosynthesis > aminoacyl-tRNA synthetase activities > glutamate-tRNA ligase

Organism: Medicago truncatula
Source: MapMan bin assignment (PLAZA 5.0)

Genes assigned to this bin (2):
- Medtr8g009900
- Medtr1g085150

Identifier: 17.2.7
Parent bin: Protein biosynthesis > aminoacyl-tRNA synthetase activities
